THPO signalling
Organism: Danio rerio
Source: CellChatDB

Ligand -> receptor pairs (+ joins subunits):
1. thpo -> mpl (secreted signaling; KEGG: mmu04060)

Ligand-side genes: thpo
Receptor genes: mpl